Pathway: Oxidative phosphorylation - Mycoplasmopsis verecunda
KEGG pathway mver00190
Organism: Mycoplasmopsis verecunda (Prokaryotes > Bacteria > Mycoplasmatota > Mycoplasmopsis)
Projected from a reference pathway through KEGG orthologs, so not all of it need apply to this organism.
Class: Metabolism > Energy metabolism

Genes
* atpA (SAM46_02135): F0F1 ATP synthase subunit alpha [K02111; EC 7.1.2.2, 7.2.2.1]
* SAM46_02295: ATP F0F1 synthase subunit alpha [K02111; EC 7.1.2.2, 7.2.2.1]
* atpD (SAM46_02125): F0F1 ATP synthase subunit beta [K02112; EC 7.1.2.2, 7.2.2.1]
* SAM46_02300: F0F1 ATP synthase subunit beta [K02112; EC 7.1.2.2, 7.2.2.1]
* atpG (SAM46_02130): ATP synthase F1 subunit gamma [K02115]
* atpH (SAM46_02140): ATP synthase F1 subunit delta [K02113]
* SAM46_02120: hypothetical protein [K02114]
* SAM46_02155: F0F1 ATP synthase subunit A [K02108]
* atpF (SAM46_02145): F0F1 ATP synthase subunit B [K02109]
* atpE (SAM46_02150): ATP synthase F0 subunit C [K02110]
* SAM46_03155: inorganic diphosphatase [K01507; EC 3.6.1.1]

Modules complete in this genome
* F-type ATPase, prokaryotes and chloroplasts (M00157)
